Target: Pak4
Organism: Rattus norvegicus (translated from human by orthology)
Evidence: text mining, prediction, high-throughput screens or automatic expansion of pathway diagrams; not curated as such by hand
Identifier: B5DF62

Text-mined or predicted regulation:
- Pkd1 acts on Pak4 [REACH, Sparser; PMID 23841590, 26068882]
- A6K5P0 acts on Pak4 [REACH; PMID 22238634]
- A6K5R6 acts on Pak4 [REACH; PMID 23841590]
- Cd244 acts on Pak4 [REACH, Sparser; PMID 22238634]
- Cd244l1 acts on Pak4 [REACH, Sparser; PMID 22238634]
- Cdk15 acts on Pak4 [REACH; PMID 34262144]
- Ffar1 acts on Pak4 [REACH; PMID 34275493]
- E2f4 regulates transcription of Pak4 [HTRIdb, PAZAR, DoRothEA confidence D; PMID 17531812]
- Transcription factors without a cited paper, each regulates transcription of Pak4: A0A8I5ZMQ8, Ets1, Fos, Foxa1, Gata2, Gata3, Mitf, Runx1, Tfap2c, Zfp263 [PAZAR, DoRothEA confidence D]; A0A8I5ZW83, A0A8I6GBK7, A6HTZ6, A6JXS1, Grhl2, Kdm5b, Klf5, Mbd3, Mnt, Nfya, Sox9, Tfap2a, Zfp1007l1, Zfp273l-ps1, Znf24 [ReMap, DoRothEA confidence D]; Egr1 [ENCODE-proximal, JASPAR, PAZAR, DoRothEA confidence C]; Esr1 [PAZAR, ReMap, DoRothEA confidence B]; Esrra [ARACNe-GTEx, ReMap, DoRothEA confidence C]; Foxm1 [HOCOMOCO, ReMap, DoRothEA confidence C]; Hnf4a [HOCOMOCO, JASPAR, PAZAR, DoRothEA confidence C]; Nfyb [ARACNe-GTEx, ENCODE-proximal, ReMap, DoRothEA confidence C]; Nr2c2, Nr2f1 [JASPAR, ReMap, DoRothEA confidence C]
- Phosphorylation at Ser99 by Pkd1 [REACH, Sparser; PMID 23841590, 26068882]; A6K5R6 [REACH; PMID 23841590]
- Phosphorylation at Ser181 by A6K5P0 [REACH; PMID 22238634]; Cd244 [REACH, Sparser; PMID 22238634]; Cd244l1 [REACH, Sparser; PMID 22238634]
- Phosphorylation at Ser476 by Pkd1 [REACH; PMID 23841590]; Ffar1 [REACH; PMID 34275493]